Path2Models BMID000000140327: Vitamin B6 metabolism
Organism: Acyrthosiphon pisum
7 reactions and 3 genes.
The model assigns no subsystems; reactions are grouped by the KEGG pathway of their KEGG reaction, so a group may be only a fragment of its pathway. Arrows are two-way because the pipeline did not curate directions.

1. pyridoxamine-5'-phosphate phosphohydrolase (MNXR3064_i), EC 3.1.3.74
   H2O + pyridoxamine 5'-phosphate(1-) ⇌ pyridoxaminium(1+) + phosphate  (intracellular)
   Genes: 100166897 or Pdxk
   KEGG R02494

2. ATP:pyridoxal 5'-phosphotransferase (MNXR4534_i), EC 2.7.1.35
   H(+) + pyridoxamine 5'-phosphate(1-) + ADP ⇌ ATP + pyridoxaminium(1+)  (intracellular)
   Genes: Pdxk or 100166897
   KEGG R02493

3. pyridoxine-5'-phosphate phosphohydrolase (MNXR4141_i), EC 3.1.3.74
   H2O + pyridoxine 5'-phosphate(2-) ⇌ pyridoxine + phosphate  (intracellular)
   Genes: 100166897 or Pdxk
   KEGG R01911

4. ATP:pyridoxine 5'-phosphotransferase (MNXR4539_i), EC 2.7.1.-, 2.7.1.35
   H(+) + pyridoxine 5'-phosphate(2-) + ADP ⇌ ATP + pyridoxine  (intracellular)
   Genes: Pdxk or 100166897
   KEGG R01909

5. O-Phospho-4-hydroxy-L-threonine:2-oxoglutarate aminotransferase (MNXR32039_i), EC 2.6.1.52
   2-oxoglutarate + 4-(phosphonooxy)-L-threonine ⇌ (R)-3-hydroxy-2-oxo-4-(phosphonatoooxy)butanoate + L-glutamate  (intracellular)
   Genes: LOC100163589
   KEGG R05085

6. pyridoxal-5'-phosphate phosphohydrolase (MNXR4543_i), EC 3.1.3.74
   pyridoxal + phosphate ⇌ pyridoxal 5'-phosphate + H2O  (intracellular)
   Genes: 100166897 or Pdxk
   KEGG R00173

7. ATP:pyridoxal 5'-phosphotransferase (MNXR4538_i), EC 2.7.1.35
   H(+) + pyridoxal 5'-phosphate + ADP ⇌ ATP + pyridoxal  (intracellular)
   Genes: Pdxk or 100166897
   KEGG R00174

Genes: 100166897, Pdxk, LOC100163589